Pathway: Porphyrin metabolism - Vidua chalybeata (village indigobird)
KEGG pathway vcha00860
Organism: Vidua chalybeata (village indigobird) (Eukaryotes > Animals > Birds > Passeriformes)
Derived from the reference map by orthology, which does not show that the pathway is active here.
Only part of this genome's gene assignments is listed here.
Class: Metabolism > Metabolism of cofactors and vitamins

Porphyrins are a group of chemical compounds with the backbone ring structure consisting of four linked pyrrole units. Metal complexes of porphyrins, as well as those of corrinoids with the one-carbon shorter ring structure, play important biological roles. They include iron-containing heme, magnesium-containing chlorophyll, nickel-containing coenzyme F430 and cobalt-containing cobamide (such as vitamin B12 coenzyme) as shown in this map.

Heme biosynthesis, animals and fungi, glycine => heme (module M00868, complete in this genome):
1) Glycine => 5-Aminolevulinate. Succinyl-CoA + Glycine <=> 5-Aminolevulinate + CoA + CO2 (R00830, EC 2.3.1.37). Catalysed by 5-aminolevulinate synthase: ALAS1 (128794335).
2) 5-Aminolevulinate => Porphobilinogen. 2 5-Aminolevulinate <=> Porphobilinogen + 2 H2O (R00036, EC 4.2.1.24). Catalysed by porphobilinogen synthase: ALAD (128798361).
3) Porphobilinogen => Hydroxymethylbilane. 4 Porphobilinogen + H2O <=> Hydroxymethylbilane + 4 Ammonia (R00084, EC 2.5.1.61). Catalysed by hydroxymethylbilane synthase: HMBS (128799125).
4) Hydroxymethylbilane => Uroporphyrinogen III. Hydroxymethylbilane <=> Uroporphyrinogen III + H2O (R03165, EC 4.2.1.75). Catalysed by uroporphyrinogen-III synthase: UROS (128791181).
5) Uroporphyrinogen III => Coproporphyrinogen III. Uroporphyrinogen III <=> Coproporphyrinogen III + 4 CO2 (R03197, EC 4.1.1.37). Catalysed by uroporphyrinogen decarboxylase: UROD (128792256).
6) Coproporphyrinogen III => Protoporphyrinogen IX. Coproporphyrinogen III + Oxygen <=> Protoporphyrinogen IX + 2 CO2 + 2 H2O (R03220, EC 1.3.3.3). Catalysed by coproporphyrinogen III oxidase: CPOX (128784649).
7) Protoporphyrinogen IX => Protoporphyrin. Reaction R03222.
8) Protoporphyrin => Heme. Reaction R00310.

Further reactions:
* L-Glutamate => L-Glutamyl-tRNA(Glu). tRNA(Glu) + L-Glutamate + ATP <=> L-Glutamyl-tRNA(Glu) + Diphosphate + AMP (R05578, EC 6.1.1.17). Catalysed by glutamyl-tRNA synthetase: EARS2 (128796233); bifunctional glutamyl/prolyl-tRNA synthetase: EPRS1 (128785695).
* Cob(II)yrinate a,c diamide => Adenosyl cobyrinate a,c diamide. 2 ATP + 2 Cob(II)yrinate a,c diamide + [Reduced NADPH---hemoprotein reductase] <=> 2 Triphosphate + 2 Adenosyl cobyrinate a,c diamide + [Oxidized NADPH---hemoprotein reductase] (R12184, EC 2.5.1.17). Catalysed by cob(I)alamin adenosyltransferase: MMAB (128797400).
* Cob(I)yrinate a,c diamide => Adenosyl cobyrinate a,c diamide. Cob(I)yrinate a,c diamide + ATP <=> Adenosyl cobyrinate a,c diamide + Triphosphate (R05220, EC 2.5.1.17). Catalysed by cob(I)alamin adenosyltransferase: MMAB.
* Uroporphyrinogen I => Coproporphyrinogen I. Uroporphyrinogen I <=> Coproporphyrinogen I + 4 CO2 (R04972, EC 4.1.1.37). Catalysed by uroporphyrinogen decarboxylase: UROD.
* Heme <=> Biliverdin + Fe2+. Heme + 3 [Reduced NADPH---hemoprotein reductase] + 3 Oxygen <=> Biliverdin + CO + Fe2+ + 3 [Oxidized NADPH---hemoprotein reductase] + 3 H2O (R00311, EC 1.14.14.18). Catalysed by heme oxygenase 1: HMOX1 (128788730).
* Fe2+ => Fe3+. Oxygen + 4 Fe2+ + 4 H+ <=> 4 Fe3+ + 2 H2O (R00078, EC 1.16.3.1). Catalysed by ferritin heavy chain: FTH1 (128790324); ceruloplasmin: CP (128792640); hephaestin: HEPHL1 (128783908), HEPH (128795165); frataxin: FXN (128782227).
* Biliverdin => Bilirubin. Bilirubin + NAD+ <=> Biliverdin + NADH + H+ (R02391, EC 1.3.1.24). Catalysed by biliverdin reductase: BLVRA (128783428).
* Bilirubin => Bilirubin beta-diglucuronide. 2 UDP-glucuronate + Bilirubin <=> 2 UDP + Bilirubin beta-diglucuronide (R02389, EC 2.4.1.17). Catalysed by glucuronosyltransferase: 128787336.
* Bilirubin beta-diglucuronide => D-Urobilinogen. Bilirubin beta-diglucuronide + 2 H2O + 3 Reduced acceptor <=> D-Urobilinogen + 2 D-Glucuronate + 3 Acceptor (R04979, EC 3.2.1.31). Catalysed by beta-glucuronidase: GUSB (128798001).
* Biliverdin => Bilirubin. Bilirubin + NADP+ <=> Biliverdin + NADPH + H+ (R02393, EC 1.3.1.24). Catalysed by biliverdin reductase: BLVRA.
* Heme => Heme O. Heme + H2O + trans,trans-Farnesyl diphosphate <=> Heme O + Diphosphate (R07411, EC 2.5.1.141). Catalysed by heme o synthase: 128797626.
* Cob(I)alamin => Cobamide coenzyme. ATP + Cob(I)alamin <=> Triphosphate + Cobamide coenzyme (R01492, EC 2.5.1.17). Catalysed by cob(I)alamin adenosyltransferase: MMAB.
* Cobinamide => Adenosyl cobinamide. ATP + Cobinamide <=> Triphosphate + Adenosyl cobinamide (R07268, EC 2.5.1.17). Catalysed by cob(I)alamin adenosyltransferase: MMAB.

Modules complete in this genome:
* Heme biosynthesis, animals and fungi, glycine => heme (M00868)
